Organism: Dulcicalothrix desertica PCC 7102. Proteins placed by automatic annotation (unreviewed entries).

Sub-pathway: L-homoserine from L-aspartate
Step 1 of 3: aspartate kinase (EC 2.7.2.4). Genes: DSM106972_082320 (A0A433UVX9)
  L-aspartate + ATP = 4-phospho-L-aspartate + ADP [RHEA:23776]
Step 2 of 3: aspartate-semialdehyde dehydrogenase (EC 1.2.1.11). Genes: asd (DSM106972_060700, A0A433V8Z7)
  L-aspartate 4-semialdehyde + phosphate + NADP(+) = 4-phospho-L-aspartate + NADPH + H(+) [RHEA:24284]
Step 3 of 3: homoserine dehydrogenase (EC 1.1.1.3). Genes: thrA (DSM106972_002910, A0A3S1BDE2)
  L-homoserine + NADP(+) = L-aspartate 4-semialdehyde + NADPH + H(+) [RHEA:15761]

Sub-pathway: L-methionine from L-homocysteine (MetH route)
Step 1 of 1: methionine synthase (EC 2.1.1.13). Genes: metH (DSM106972_055550, A0A3S1CGY4)
  (6S)-5-methyl-5,6,7,8-tetrahydrofolate + L-homocysteine = (6S)-5,6,7,8-tetrahydrofolate + L-methionine [RHEA:11172]

Pathway: L-methionine biosynthesis via de novo pathway (amino-acid biosynthesis) in Dulcicalothrix desertica PCC 7102.
